Organism: Actinopolyspora xinjiangensis. Proteins placed by automatic annotation (unreviewed entries).

Sub-pathway: dUMP from dCTP
Step 1 of 1: dCTP deaminase (dUMP-forming) (EC 3.5.4.30). Genes: dcd (SAMN04487905_10843, A0A1H0V6B9)
  dCTP + 2 H2O = dUMP + NH4(+) + diphosphate [RHEA:19205]

Pathway: dUMP biosynthesis (pyrimidine metabolism) in Actinopolyspora xinjiangensis.
